A KEGG organism pathway
Organism: Piliocolobus tephrosceles (Ugandan red Colobus) (Eukaryotes > Animals > Mammals > Primates)
The steps and any description are KEGG's general ones. This genome's genes are matched to them by orthology.

## Interactions and regulation (reference wiring, genes placed by orthology)
  Key: -> activation, -| inhibition, => induced expression, =| repressed expression, --- binding, -+- dissociation, ..> indirect effect, -/- lost interaction, ... state change.
  Dopamine -> DRD1
  Amfetamine (INN) -| MAOB/111536409 [MAO]
  PRKCA/PRKCB/PRKCG -> SLC6A3
  SLC6A3 --- STX1A
  L-Glutamate -> GRIN1 group (GRIN1, GRIN2A, GRIN2B, GRIN2C, GRIN2D, GRIN3A, GRIN3B); GRIA1 group (GRIA1, GRIA2, GRIA3, GRIA4)
  Calcium cation --- CALM3 group (CALM3, CALML6, CALM1, CALML4, CALM2, CALML3, CALML5, 111527468 [CALM], 111540495 [CALM], 111549204 [CALM], 111552555 [CALM], 111552915 [CALM], 111553144 [CALM], 111554058 [CALM])
  CALM3 group -> CAMK2G group (CAMK2G, CAMK2D, CAMK2B, CAMK2A, CAMK4)
  CAMK2G group -> CREB1 group (CREB1, ATF2, ATF4, CREB3L3, CREB3L2, CREB3, CREB3L4, CREB3L1, CREB5, ATF6B, 111548140 [ATF4])
  CREB1 group => PDYN; ARC; FOS
  Amfetamine (INN) -> TH
  Amfetamine (INN) -> CAMK2D group (CAMK2G, CAMK2D, CAMK2B, CAMK2A)
  CAMK2D group -> SLC6A3
  DRD1 -> GNAS/111555638 [GNAS]
  GNAS/111555638 [GNAS] -> ADCY5
  ADCY5 -> 3',5'-Cyclic AMP
  3',5'-Cyclic AMP -> PRKACA/PRKACB/PRKACG
  PRKACA/PRKACB/PRKACG -> GRIA1 group; GRIN1 group; CACNA1C/CACNA1D (phosphorylation)
  PPP1R1B -| PPP1CA/PPP1CC/PPP1CB
  PPP1CA/PPP1CC/PPP1CB -| CREB1 group (dephosphorylation)
  CALM3 group -> PPP3CB group (PPP3CB, PPP3CC, PPP3CA, PPP3R2, PPP3R1)
  CREB1 group => FOSB
  FOSB --- JUN; SIRT1; HDAC2/HDAC1
  FOSB =| FOS
  SIRT1 =| FOS
  HDAC2/HDAC1 =| FOS

## Genes
  FOSB (111519974): protein fosB [K09029]
  GRIN2D (111520094): glutamate receptor ionotropic, NMDA 2D [K05212]
  CALM3 (111520111): calmodulin-3 isoform X2 [K02183]
  CACNA1C (111520328): voltage-dependent L-type calcium channel subunit alpha-1C [K04850]
  TH (111520620): tyrosine 3-monooxygenase isoform X1 [K00501; EC 1.14.16.2]
  FOS (111521118): proto-oncogene c-Fos [K04379]
  DRD1 (111521576): D(1A) dopamine receptor [K04144]
  CREB3L3 (111521981): cyclic AMP-responsive element-binding protein 3-like protein 3 isoform X1 [K09048]
  PPP1CA (111522255): serine/threonine-protein phosphatase PP1-alpha catalytic subunit [K06269; EC 3.1.3.16]
  JUN (111523160): transcription factor AP-1 [K04448]
  PRKACA (111523821): LOW QUALITY PROTEIN: cAMP-dependent protein kinase catalytic subunit alpha [K04345; EC 2.7.11.11]
  PRKCB (111524197): protein kinase C beta type isoform X1 [K19662; EC 2.7.11.13]
  CACNA1D (111524370): voltage-dependent L-type calcium channel subunit alpha-1D isoform X1 [K04851]
  CREB3L2 (111524755): cyclic AMP-responsive element-binding protein 3-like protein 2 [K09048]
  GRIN3B (111526784): glutamate receptor ionotropic, NMDA 3B [K05214]
  111527468: calmodulin-like [K02183]
  SLC6A3 (111528338): sodium-dependent dopamine transporter [K05036]
  ATF6B (111528965): cyclic AMP-dependent transcription factor ATF-6 beta isoform X1 [K09049]
  PRKCG (111530493): protein kinase C gamma type isoform X1 [K19663; EC 2.7.11.13]
  CALML6 (111533474): calmodulin-like protein 6 [K02183]
  GRIA3 (111536046): glutamate receptor 3 isoform X1 [K05199]
  GRIN3A (111536207): glutamate receptor ionotropic, NMDA 3A [K05213]
  PPP3R2 (111536216): calcineurin subunit B type 2 [K06268]
  111536409: amine oxidase [flavin-containing] A [K00274; EC 1.4.3.4]
  MAOB (111536420): amine oxidase [flavin-containing] B [K00274; EC 1.4.3.4]
  CREB3 (111536760): cyclic AMP-responsive element-binding protein 3 [K09048]
  PPP1CC (111536803): serine/threonine-protein phosphatase PP1-gamma catalytic subunit [K06269; EC 3.1.3.16]
  PPP1R1B (111537471): protein phosphatase 1 regulatory subunit 1B [K15494]
  CAMK2G (111537843): calcium/calmodulin-dependent protein kinase type II subunit gamma isoform X1 [K04515; EC 2.7.11.17]
  PPP3CB (111537850): serine/threonine-protein phosphatase 2B catalytic subunit beta isoform isoform X1 [K04348; EC 3.1.3.16]
  SIRT1 (111537942): NAD-dependent protein deacetylase sirtuin-1 isoform X1 [K11411; EC 2.3.1.286]
  CALM1 (111538211): calmodulin-1 [K02183]
  GRIA4 (111540088): glutamate receptor 4 isoform X1 [K05200]
  PRKACB (111540404): cAMP-dependent protein kinase catalytic subunit beta isoform X1 [K04345; EC 2.7.11.11]
  111540495: calmodulin [K02183]
  GRIN2C (111542444): glutamate receptor ionotropic, NMDA 2C [K05211]
  PRKCA (111542503): protein kinase C alpha type isoform X1 [K02677; EC 2.7.11.13]
  CAMK4 (111542684): calcium/calmodulin-dependent protein kinase type IV isoform X1 [K05869; EC 2.7.11.17]
  ATF2 (111542753): cyclic AMP-dependent transcription factor ATF-2 isoform X1 [K04450]
  PRKACG (111543418): cAMP-dependent protein kinase catalytic subunit gamma isoform X1 [K04345; EC 2.7.11.11]
  CREB3L4 (111543707): cyclic AMP-responsive element-binding protein 3-like protein 4 [K09048]
  ADCY5 (111544335): adenylate cyclase type 5 [K08045; EC 4.6.1.1]
  CREB3L1 (111544982): cyclic AMP-responsive element-binding protein 3-like protein 1 [K09048]
  PPP3CC (111545684): serine/threonine-protein phosphatase 2B catalytic subunit gamma isoform isoform X1 [K04348; EC 3.1.3.16]
  SLC18A1 (111545765): chromaffin granule amine transporter isoform X1 [K08155]
  PPP1CB (111546019): serine/threonine-protein phosphatase PP1-beta catalytic subunit [K06269; EC 3.1.3.16]
  STX1A (111547051): syntaxin-1A [K04560]
  HDAC2 (111547314): histone deacetylase 2 [K06067; EC 3.5.1.98]
  HDAC1 (111547559): histone deacetylase 1 [K06067; EC 3.5.1.98]
  CREB1 (111547676): cyclic AMP-responsive element-binding protein 1 isoform X1 [K05870]
  CAMK2D (111547908): calcium/calmodulin-dependent protein kinase type II subunit delta isoform X1 [K04515; EC 2.7.11.17]
  PPP3CA (111547968): serine/threonine-protein phosphatase 2B catalytic subunit alpha isoform isoform X1 [K04348; EC 3.1.3.16]
  111548140: cyclic AMP-dependent transcription factor ATF-4 [K04374]
  PDYN (111548215): proenkephalin-B [K15840]
  CALML4 (111548339): LOW QUALITY PROTEIN: calmodulin-like protein 4 [K02183]
  ATF4 (111548991): cyclic AMP-dependent transcription factor ATF-4 [K04374]
  111549204: calmodulin-alpha-like [K02183]
  CALM2 (111550424): calmodulin-2 [K02183]
  PPP3R1 (111550575): calcineurin subunit B type 1 isoform X1 [K06268]
  SLC18A2 (111550703): synaptic vesicular amine transporter [K08155]
  GRIN2A (111551718): glutamate receptor ionotropic, NMDA 2A isoform X1 [K05209]
  CREB5 (111551841): cyclic AMP-responsive element-binding protein 5 isoform X1 [K09047]
  GRIN2B (111552106): glutamate receptor ionotropic, NMDA 2B [K05210]
  CAMK2B (111552236): calcium/calmodulin-dependent protein kinase type II subunit beta isoform X1 [K04515; EC 2.7.11.17]
  111552555: calmodulin-like [K02183]
  CAMK2A (111552636): calcium/calmodulin-dependent protein kinase type II subunit alpha isoform X1 [K04515; EC 2.7.11.17]
  GRIA1 (111552681): glutamate receptor 1 [K05197]
  111552915: calmodulin-like [K02183]
  GRIN1 (111553102): glutamate receptor ionotropic, NMDA 1 isoform X1 [K05208]
  111553144: calmodulin-alpha-like [K02183]
  ARC (111553380): activity-regulated cytoskeleton-associated protein [K15867]
  GRIA2 (111553388): glutamate receptor 2 isoform X2 [K05198]
  111554058: calmodulin-like [K02183]
  CALML3 (111554863): calmodulin-like protein 3 [K02183]
  CALML5 (111554874): calmodulin-like protein 5 [K02183]
  GNAS (111555637): guanine nucleotide-binding protein G(s) subunit alpha isoform X6 [K04632]
  111555638: neuroendocrine secretory protein 55 [K04632]
  DDC (111555708): aromatic-L-amino-acid decarboxylase isoform X1 [K01593; EC 4.1.1.28, 4.1.1.105]

## Compounds on the reference map, across all species
L-Glutamate; Hydrogen peroxide; Calcium cation; L-Tyrosine; 3,4-Dihydroxy-L-phenylalanine; 3',5'-Cyclic AMP; 3,4-Dihydroxyphenylacetate; Sodium cation; Dopamine

This pathway is Amphetamine addiction - Piliocolobus tephrosceles (Ugandan red Colobus).
KEGG pathway pteh05031
Class: Human Diseases > Substance dependence

Amphetamine is a psychostimulant drug that exerts persistent addictive effects. Most addictive drugs increase extracellular concentrations of dopamine (DA) in nucleus accumbens (NAc) and medial prefrontal cortex (mPFC), projection areas of mesocorticolimbic DA neurons and key components of the "brain reward circuit". Amphetamine achieves this elevation in extracellular levels of DA by promoting efflux from synaptic terminals. Acute administration of amphetamine induces phosphorylation of cAMP response element-binding protein (CREB) and expression of a number of immediate early genes (IEGs), such as c-fos. The IEGs is likely to initiate downstream molecular events, which may have important roles in the induction and maintenance of addictive states. Chronic exposure to amphetamine induces a unique transcription factor delta FosB, which plays an essential role in long-term adaptive changes in the brain.

## Related pathways
  Dopaminergic synapse
